Organism: Chondromyces crocatus. Proteins placed by automatic annotation (unreviewed entries).

Sub-pathway: glycine from L-serine
Step 1 of 1: glycine hydroxymethyltransferase (EC 2.1.2.1). Genes: glyA (CMC5_069780, A0A0K1EPH3)
  (6R)-5,10-methylene-5,6,7,8-tetrahydrofolate + glycine + H2O = (6S)-5,6,7,8-tetrahydrofolate + L-serine [RHEA:15481]

Pathway: glycine biosynthesis (amino-acid biosynthesis) in Chondromyces crocatus.
